A KEGG organism pathway
Organism: Pseudopedobacter saltans (Prokaryotes > Bacteria > Bacteroidota > Pseudopedobacter)
Genes are placed on KEGG's reference pathway by orthology. The organism may not use every step.

Reactions:
* Phenylacetyl-CoA => 2-(1,2-Epoxy-1,2-dihydrophenyl)acetyl-CoA. Phenylacetyl-CoA + Oxygen + NADPH + H+ <=> 2-(1,2-Epoxy-1,2-dihydrophenyl)acetyl-CoA + H2O + NADP+ (R09838, EC 1.14.13.149). Catalysed by ring-1,2-phenylacetyl-CoA epoxidase subunit PaaE: Pedsa_1390.
* Phenylpyruvate <=> L-Phenylalanine. L-Phenylalanine + 2-Oxoglutarate <=> Phenylpyruvate + L-Glutamate (R00694, EC 2.6.1.1, 2.6.1.9). Catalysed by aspartate aminotransferase: Pedsa_0759, Pedsa_3198, Pedsa_R0032; histidinol-phosphate aminotransferase: Pedsa_1715.
* L-Phenylalanine => 2-Phenylacetamide. L-Phenylalanine + Oxygen <=> 2-Phenylacetamide + CO2 (R00698, EC 1.11.1.21). Catalysed by catalase-peroxidase: Pedsa_1626.

The pathway described above: Phenylalanine metabolism - Pseudopedobacter saltans
KEGG pathway psn00360
Class: Metabolism > Amino acid metabolism
